# Thiamine metabolism - Halodesulfurarchaeum formicicum HTSR1
KEGG pathway halh00730
Organism: Halodesulfurarchaeum formicicum HTSR1 (Prokaryotes > Archaea > Methanobacteriota > Halodesulfurarchaeum)
The steps and any description are KEGG's general ones. This genome's genes are matched to them by orthology.
Class: Metabolism > Metabolism of cofactors and vitamins

Reactions:
Adenylyl-[sulfur-carrier protein] => Thiocarboxy-[sulfur-carrier protein]. [Enzyme]-S-sulfanylcysteine + Adenylyl-[sulfur-carrier protein] + Reduced acceptor <=> AMP + Thiocarboxy-[sulfur-carrier protein] + [Enzyme]-cysteine + Acceptor (R07461, EC 2.8.1.4). Catalysed by tRNA uracil 4-sulfurtransferase: thiI (HTSR_0608).
Thiamin monophosphate => Thiamin diphosphate. ATP + Thiamin monophosphate <=> ADP + Thiamin diphosphate (R00617, EC 2.7.4.16). Catalysed by thiamine-monophosphate kinase: HTSR_0158.
Thiamin diphosphate => Thiamin triphosphate. Thiamin diphosphate + ADP <=> Thiamin triphosphate + AMP (R11319, EC 2.7.4.3). Catalysed by adenylate kinase: HTSR_0459.
